A KEGG organism pathway
Organism: Rhinopithecus roxellana (golden snub-nosed monkey) (Eukaryotes > Animals > Mammals > Primates)
Derived from the reference map by orthology, which does not show that the pathway is active here.

Interactions and regulation (reference wiring, genes placed by orthology):
  PTH activates PTH1R.
  PTH1R activates GNAS/104663799 [GNAS].
  GNAS/104663799 [GNAS] activates ADCY6/ADCY9.
  ADCY6/ADCY9 activates 3',5'-Cyclic AMP.
  3',5'-Cyclic AMP activates PRKACG/PRKACB/104661051 [PKA].
  PRKACG/PRKACB/104661051 [PKA] activates TRPV5 by phosphorylation.
  Calcitriol binds VDR.
  VDR induces expression of TRPV5, CALB1 and SLC8A3/SLC8A1/SLC8A2.
  Estradiol-17beta binds ESR1.
  ESR1 induces expression of TRPV5, CALB1, ATP2B4 group (ATP2B4, ATP2B3, ATP2B1, ATP2B2) and SLC8A3/SLC8A1/SLC8A2.
  RAB11A binds TRPV5.
  TRPV5 binds RAB11A.
  KL activates ATP1A3 group (ATP1A3, ATP1A4, ATP1A2, ATP1A1, ATP1B2, ATP1B4, ATP1B1, ATP1B3, 104665560 [FXYD2]).
  ATP1A3 group indirectly activates SLC8A3/SLC8A1/SLC8A2.
  KLK1 activates BDKRB2.
  BDKRB2 activates GNAQ.
  GNAQ activates PLCB4 group (PLCB4, PLCB2, PLCB1, PLCB3).
  PLCB4 group activates Diacylglycerol.
  Diacylglycerol activates PRKCA/PRKCB/PRKCG.
  PRKCA/PRKCB/PRKCG activates TRPV5 by phosphorylation.
  KL activates TRPV5.
  Calcium cation binds CALB1.
  Calcium cation dissociates from CALB1.

Genes:
  KLK1 (104667242): kallikrein-1 [K01325; EC 3.4.21.35]
  DNM1 (104665858): dynamin-1 isoform X6 [K01528; EC 3.6.5.5]
  DNM3 (104668539): dynamin-3 isoform X1 [K01528; EC 3.6.5.5]
  104665560: uncharacterized protein LOC104665560 isoform X1 [K01538]
  ATP1A3 (104658863): sodium/potassium-transporting ATPase subunit alpha-3 [K01539; EC 7.2.2.13]
  ATP1A4 (104660405): sodium/potassium-transporting ATPase subunit alpha-4 [K01539; EC 7.2.2.13]
  ATP1A2 (104660406): sodium/potassium-transporting ATPase subunit alpha-2 [K01539; EC 7.2.2.13]
  ATP1A1 (104665933): sodium/potassium-transporting ATPase subunit alpha-1 [K01539; EC 7.2.2.13]
  ATP1B2 (104661660): sodium/potassium-transporting ATPase subunit beta-2 [K01540]
  ATP1B4 (104663105): protein ATP1B4 [K01540]
  ATP1B1 (104668956): sodium/potassium-transporting ATPase subunit beta-1 [K01540]
  ATP1B3 (104674060): sodium/potassium-transporting ATPase subunit beta-3 isoform X1 [K01540]
  PRKCA (104675428): protein kinase C alpha type isoform X1 [K02677; EC 2.7.11.13]
  BDKRB2 (104654481): B2 bradykinin receptor isoform X1 [K03916]
  104661051: LOW QUALITY PROTEIN: cAMP-dependent protein kinase catalytic subunit alpha [K04345; EC 2.7.11.11]
  PRKACG (104662061): cAMP-dependent protein kinase catalytic subunit gamma isoform X1 [K04345; EC 2.7.11.11]
  PRKACB (104677489): cAMP-dependent protein kinase catalytic subunit beta isoform X1 [K04345; EC 2.7.11.11]
  PTH1R (104671314): parathyroid hormone/parathyroid hormone-related peptide receptor isoform X1 [K04585]
  GNAS (104663797): guanine nucleotide-binding protein G(s) subunit alpha isoforms XLas isoform X1 [K04632]
  104663799: neuroendocrine secretory protein 55 [K04632]
  GNAQ (104663314): guanine nucleotide-binding protein G(q) subunit alpha [K04634]
  CLTA (104667505): clathrin light chain A isoform X1 [K04644]
  CLTB (104680432): clathrin light chain B isoform X2 [K04645]
  CLTCL1 (104656669): clathrin heavy chain 2 isoform X2 [K04646]
  CLTC (104662926): clathrin heavy chain 1 [K04646]
  TRPV5 (104674909): transient receptor potential cation channel subfamily V member 5 [K04974]
  PTH (104681950): parathyroid hormone isoform X1 [K05261]
  SLC8A3 (104659649): sodium/calcium exchanger 3 isoform X1 [K05849]
  SLC8A1 (104663033): sodium/calcium exchanger 1 isoform X1 [K05849]
  SLC8A2 (104673384): sodium/calcium exchanger 2 isoform X1 [K05849]
  ATP2B4 (104653804): plasma membrane calcium-transporting ATPase 4 isoform X1 [K05850; EC 7.2.2.10]
  ATP2B3 (104661187): plasma membrane calcium-transporting ATPase 3 [K05850; EC 7.2.2.10]
  ATP2B1 (104662549): plasma membrane calcium-transporting ATPase 1 isoform X1 [K05850; EC 7.2.2.10]
  ATP2B2 (104673281): plasma membrane calcium-transporting ATPase 2 isoform X1 [K05850; EC 7.2.2.10]
  PLCB4 (104655777): 1-phosphatidylinositol 4,5-bisphosphate phosphodiesterase beta-4 isoform X1 [K05858; EC 3.1.4.11]
  PLCB2 (104659669): 1-phosphatidylinositol 4,5-bisphosphate phosphodiesterase beta-2 isoform X1 [K05858; EC 3.1.4.11]
  PLCB1 (104668296): 1-phosphatidylinositol 4,5-bisphosphate phosphodiesterase beta-1 isoform X1 [K05858; EC 3.1.4.11]
  PLCB3 (104673127): 1-phosphatidylinositol 4,5-bisphosphate phosphodiesterase beta-3 [K05858; EC 3.1.4.11]
  RAB11A (104662567): ras-related protein Rab-11A [K07904]
  ADCY6 (104654871): adenylate cyclase type 6 [K08046; EC 4.6.1.1]
  ADCY9 (104672288): adenylate cyclase type 9 isoform X1 [K08049; EC 4.6.1.1]
  VDR (104654837): vitamin D3 receptor [K08539]
  ESR1 (104657857): estrogen receptor isoform X1 [K08550]
  AP2A2 (104655857): AP-2 complex subunit alpha-2 isoform X1 [K11824]
  AP2A1 (104667212): AP-2 complex subunit alpha-1 isoform X1 [K11824]
  AP2B1 (104679581): AP-2 complex subunit beta isoform X1 [K11825]
  AP2M1 (104664634): AP-2 complex subunit mu isoform X1 [K11826]
  AP2S1 (104673398): AP-2 complex subunit sigma isoform X1 [K11827]
  KL (104665322): klotho [K14756; EC 3.2.1.31]
  CALB1 (104654646): calbindin [K14757]
  PRKCB (104665907): protein kinase C beta type isoform X1 [K19662; EC 2.7.11.13]
  PRKCG (104676027): protein kinase C gamma type isoform X1 [K19663; EC 2.7.11.13]
  DNM2 (104670461): dynamin-2 isoform X1 [K23484; EC 3.6.5.5]

Name of this pathway: Endocrine and other factor-regulated calcium reabsorption - Rhinopithecus roxellana (golden snub-nosed monkey)
KEGG pathway rro04961
Class: Organismal Systems > Excretory system
